Phosphatidylglycerol biosynthesis in Legionella oakridgensis ATCC 33761 = DSM 21215

Class: Phospholipid metabolism. Proteins placed by automatic annotation (unreviewed entries).

Sub-pathway: phosphatidylglycerol from CDP-diacylglycerol
Step 2 of 2: phosphatidylglycerophosphatase (EC 3.1.3.27). Genes: Loa_01027 (W0B7R6)
  a 1,2-diacyl-sn-glycero-3-phospho-(1'-sn-glycero-3'-phosphate) + H2O = a 1,2-diacyl-sn-glycero-3-phospho-(1'-sn-glycerol) + phosphate [RHEA:33751]
